A KEGG organism pathway
Organism: Paraperibacillus esterisolvens (Prokaryotes > Bacteria > Bacilli > Paraperibacillus)
Genes are placed on KEGG's reference pathway by orthology. The organism may not use every step.
Only part of this genome's gene assignments is listed here.

## Interactions and regulation (reference wiring, genes placed by orthology)
- Key: -> activation, -| inhibition, => induced expression, =| repressed expression, --- binding, -+- dissociation, ..> indirect effect, -/- lost interaction, ... state change.
- Cobamide coenzyme --- meaB

## Genes
- metH (V1501_13010): 5-methyltetrahydrofolate--homocysteine methyltransferase [K00548; EC 2.1.1.13]
- meaB (V1501_14380): GTPase [K07588; EC 3.6.5.-]

This pathway is Cobalamin transport and metabolism - Paraperibacillus esterisolvens.
KEGG pathway pest04980
Class: Organismal Systems > Digestive system
